# DNA replication - Costertonia aggregata
KEGG pathway cagg03030
Organism: Costertonia aggregata (Prokaryotes > Bacteria > Bacteroidota > Costertonia)
Derived from the reference map by orthology, which does not show that the pathway is active here.
Class: Genetic Information Processing > Replication and repair

## Genes
HYG79_00210: GIY-YIG nuclease family protein [K02342; EC 2.7.7.7]
HYG79_12610: GIY-YIG nuclease family protein [K02342; EC 2.7.7.7]
HYG79_14820: GIY-YIG nuclease family protein [K02342; EC 2.7.7.7]
HYG79_02130: ribonuclease H-like domain-containing protein [K02342; EC 2.7.7.7]
HYG79_14485: DNA polymerase III subunit alpha [K02337; EC 2.7.7.7]
dnaE (HYG79_05110): DNA polymerase III subunit alpha [K02337; EC 2.7.7.7]
HYG79_14305: DNA polymerase III subunit gamma/tau [K02343; EC 2.7.7.7]
HYG79_07860: DNA polymerase III subunit delta' [K02341; EC 2.7.7.7]
holA (HYG79_16495): DNA polymerase III subunit delta [K02340; EC 2.7.7.7]
dnaN (HYG79_15625): DNA polymerase III subunit beta [K02338; EC 2.7.7.7]
dnaB (HYG79_01900): replicative DNA helicase [K02314; EC 5.6.2.3]
HYG79_03310: DNA primase [K02316; EC 2.7.7.101]
HYG79_11020: single-stranded DNA-binding protein [K03111]
HYG79_04790: single-stranded DNA-binding protein [K03111]
HYG79_05515: single-stranded DNA-binding protein [K03111]
ssb (HYG79_05820): single-stranded DNA-binding protein [K03111]
HYG79_09725: single-stranded DNA-binding protein [K03111]
HYG79_09025: viroplasmin family protein [K03469; EC 3.1.26.4]
HYG79_11465: ribonuclease HII [K03470; EC 3.1.26.4]
polA (HYG79_04275): DNA polymerase I [K02335; EC 2.7.7.7]
ligA (HYG79_00330): NAD-dependent DNA ligase LigA [K01972; EC 6.5.1.2]
